A KEGG organism pathway
Organism: Sulfurospirillum diekertiae SL2-1 (Prokaryotes > Bacteria > Campylobacterota > Sulfurospirillum)
Projected from a reference pathway through KEGG orthologs, so not all of it need apply to this organism.

Reaction sequence 1:
Step 1: GTP => Formamidopyrimidine nucleoside triphosphate. GTP + H2O <=> Formamidopyrimidine nucleoside triphosphate (R00428, EC 3.5.4.16). Catalysed by GTP cyclohydrolase IA: Sdiek1_2772; GTP cyclohydrolase I: Sdiek1_2120.
Step 2: Formamidopyrimidine nucleoside triphosphate => 2,5-Diaminopyrimidine nucleoside triphosphate. Formamidopyrimidine nucleoside triphosphate + H2O <=> 2,5-Diaminopyrimidine nucleoside triphosphate + Formate (R05046, EC 3.5.4.16). Catalysed by GTP cyclohydrolase IA: Sdiek1_2772; GTP cyclohydrolase I: Sdiek1_2120.
Step 3: 2,5-Diaminopyrimidine nucleoside triphosphate <=> 2,5-Diamino-6-(5'-triphosphoryl-3',4'-trihydroxy-2'-oxopentyl)-amino-4-oxopyrimidine (R05048, EC 3.5.4.16). Catalysed by GTP cyclohydrolase IA: Sdiek1_2772; GTP cyclohydrolase I: Sdiek1_2120.
Step 4: 2,5-Diamino-6-(5'-triphosphoryl-3',4'-trihydroxy-2'-oxopentyl)-amino-4-oxopyrimidine => 7,8-Dihydroneopterin 3'-triphosphate. 7,8-Dihydroneopterin 3'-triphosphate + H2O <=> 2,5-Diamino-6-(5'-triphosphoryl-3',4'-trihydroxy-2'-oxopentyl)-amino-4-oxopyrimidine (R04639, EC 3.5.4.16). Catalysed by GTP cyclohydrolase IA: Sdiek1_2772; GTP cyclohydrolase I: Sdiek1_2120.
Step 5: 7,8-Dihydroneopterin 3'-triphosphate => 6-Carboxy-5,6,7,8-tetrahydropterin. 7,8-Dihydroneopterin 3'-triphosphate + H2O <=> 6-Carboxy-5,6,7,8-tetrahydropterin + Acetaldehyde + Triphosphate (R09959, EC 4.1.2.50). Catalysed by 6-pyruvoyltetrahydropterin/6-carboxytetrahydropterin synthase: Sdiek1_2427.
Step 6: 6-Carboxy-5,6,7,8-tetrahydropterin => 7-Carboxy-7-carbaguanine. 6-Carboxy-5,6,7,8-tetrahydropterin <=> 7-Carboxy-7-carbaguanine + Ammonia (R10002, EC 4.3.99.3). Catalysed by 7-carboxy-7-deazaguanine synthase: Sdiek1_2424.
Step 7: 7-Carboxy-7-carbaguanine => 7-Cyano-7-carbaguanine. 2 ATP + Ammonia + 7-Carboxy-7-carbaguanine <=> 2 AMP + 2 Diphosphate + 7-Cyano-7-carbaguanine (R09978, EC 6.3.4.20). Catalysed by 7-cyano-7-deazaguanine synthase: Sdiek1_2423.
Step 8: 7-Cyano-7-carbaguanine => 7-Aminomethyl-7-carbaguanine. 7-Aminomethyl-7-carbaguanine + 2 NADP+ <=> 7-Cyano-7-carbaguanine + 2 NADPH + 2 H+ (R07605, EC 1.7.1.13). Catalysed by 7-cyano-7-deazaguanine reductase: Sdiek1_0005.

Reaction sequence 2:
Step 1: GTP => (8S)-3',8-Cyclo-7,8-dihydroguanosine 5'-triphosphate. GTP + S-Adenosyl-L-methionine + Reduced acceptor <=> (8S)-3',8-Cyclo-7,8-dihydroguanosine 5'-triphosphate + 5'-Deoxyadenosine + L-Methionine + Acceptor (R09394, EC 4.1.99.22). Catalysed by GTP 3',8-cyclase: Sdiek1_0193.
Step 2: (8S)-3',8-Cyclo-7,8-dihydroguanosine 5'-triphosphate => Precursor Z. (8S)-3',8-Cyclo-7,8-dihydroguanosine 5'-triphosphate + H2O <=> Precursor Z + Diphosphate (R11372, EC 4.6.1.17). Catalysed by cyclic pyranopterin monophosphate synthase: Sdiek1_2951.
Step 3: Precursor Z => Molybdopterin. Precursor Z + 2 Thiocarboxy-[sulfur-carrier protein] <=> Molybdopterin + 2 Sulfur-carrier protein (R09395, EC 2.8.1.12). Catalysed by molybdopterin synthase catalytic subunit: Sdiek1_2767.
Step 4: Molybdopterin => Adenylated molybdopterin. ATP + Molybdopterin <=> Diphosphate + Adenylated molybdopterin (R09726, EC 2.7.7.75). Catalysed by molybdopterin adenylyltransferase: Sdiek1_1779.
Step 5: Adenylated molybdopterin => Molybdoenzyme molybdenum cofactor. Adenylated molybdopterin + Molybdate <=> Molybdoenzyme molybdenum cofactor + AMP + H2O (R09735, EC 2.10.1.1). Catalysed by molybdopterin molybdotransferase: Sdiek1_0194, Sdiek1_1717, Sdiek1_2766.

Reaction sequence 3 (genes listed for only part of it):
Step 1: GTP => Formamidopyrimidine nucleoside triphosphate. Reaction R00428 (Sdiek1_2772, Sdiek1_2120), as in step 1 of reaction sequence 1.
Step 2: Formamidopyrimidine nucleoside triphosphate => 2,5-Diaminopyrimidine nucleoside triphosphate. Reaction R05046 (Sdiek1_2772, Sdiek1_2120), as in step 2 of reaction sequence 1.
Step 3: 2,5-Diaminopyrimidine nucleoside triphosphate => 2,5-Diamino-6-(5'-triphosphoryl-3',4'-trihydroxy-2'-oxopentyl)-amino-4-oxopyrimidine. Reaction R05048 (Sdiek1_2772, Sdiek1_2120), as in step 3 of reaction sequence 1.
Step 4: 2,5-Diamino-6-(5'-triphosphoryl-3',4'-trihydroxy-2'-oxopentyl)-amino-4-oxopyrimidine => 7,8-Dihydroneopterin 3'-triphosphate. Reaction R04639 (Sdiek1_2772, Sdiek1_2120), as in step 4 of reaction sequence 1.
Step 5: 7,8-Dihydroneopterin 3'-triphosphate => Dihydroneopterin phosphate. Reaction R04638. No gene is listed for this step.
Step 6: Dihydroneopterin phosphate => 7,8-Dihydroneopterin. Reaction R04621. No gene is listed for this step.
Step 7: 7,8-Dihydroneopterin => 6-(Hydroxymethyl)-7,8-dihydropterin. 7,8-Dihydroneopterin <=> Glycolaldehyde + 6-(Hydroxymethyl)-7,8-dihydropterin (R03504, EC 4.1.2.25). Catalysed by 7,8-dihydroneopterin aldolase/epimerase/oxygenase: Sdiek1_0274.
Step 8: 6-(Hydroxymethyl)-7,8-dihydropterin => 6-Hydroxymethyl-7,8-dihydropterin diphosphate. ATP + 6-(Hydroxymethyl)-7,8-dihydropterin <=> AMP + 6-Hydroxymethyl-7,8-dihydropterin diphosphate (R03503, EC 2.7.6.3). Catalysed by 2-amino-4-hydroxy-6-hydroxymethyldihydropteridine diphosphokinase: Sdiek1_0341.
Step 9: From the product of step 7: 6-(Hydroxymethyl)-7,8-dihydropterin => Dihydropteroate. 6-(Hydroxymethyl)-7,8-dihydropterin + 4-Aminobenzoate <=> Dihydropteroate + H2O (R03066, EC 2.5.1.15). Catalysed by dihydropteroate synthase: Sdiek1_1819.
Step 10: From the product of step 8: 6-Hydroxymethyl-7,8-dihydropterin diphosphate => Dihydropteroate. 6-Hydroxymethyl-7,8-dihydropterin diphosphate + 4-Aminobenzoate <=> Diphosphate + Dihydropteroate (R03067, EC 2.5.1.15). Catalysed by dihydropteroate synthase: Sdiek1_1819.
Step 11: Dihydropteroate => Dihydrofolate. ATP + Dihydropteroate + L-Glutamate <=> ADP + Orthophosphate + Dihydrofolate (R02237, EC 6.3.2.12, 6.3.2.17). Catalysed by dihydrofolate synthase / folylpolyglutamate synthase: Sdiek1_2081.
Step 12: Dihydrofolate <=> Tetrahydrofolate. Reaction R00936 or R00939. No gene is listed for this step.

Further reactions:
GTP => 2,5-Diamino-6-(5-phospho-D-ribosylamino)pyrimidin-4(3H)-one. GTP + 4 H2O <=> Formate + 2,5-Diamino-6-(5-phospho-D-ribosylamino)pyrimidin-4(3H)-one + 2 Orthophosphate (R00425, EC 3.5.4.25). Catalysed by GTP cyclohydrolase II: Sdiek1_0487, Sdiek1_1583; 3,4-dihydroxy 2-butanone 4-phosphate synthase / GTP cyclohydrolase II: Sdiek1_1584.
7,8-Dihydroneopterin 3'-triphosphate => 6-Pyruvoyltetrahydropterin. 7,8-Dihydroneopterin 3'-triphosphate <=> 6-Pyruvoyltetrahydropterin + Triphosphate (R04286, EC 4.2.3.12). Catalysed by 6-pyruvoyltetrahydropterin/6-carboxytetrahydropterin synthase: Sdiek1_2427.
7,8-Dihydroneopterin => 7,8-Dihydroxanthopterin. 7,8-Dihydroneopterin + Oxygen <=> 7,8-Dihydroxanthopterin + Formate + Glycolaldehyde (R11037, EC 1.13.11.81). Catalysed by 7,8-dihydroneopterin aldolase/epimerase/oxygenase: Sdiek1_0274.
7,8-Dihydroneopterin <=> 7,8-Dihydromonapterin (R11073, EC 5.1.99.8). Catalysed by 7,8-dihydroneopterin aldolase/epimerase/oxygenase: Sdiek1_0274.
Tetrahydrofolate <=> THF-L-glutamate. ATP + Tetrahydrofolate + L-Glutamate <=> ADP + Orthophosphate + THF-L-glutamate (R00942, EC 6.3.2.17). Catalysed by dihydrofolate synthase / folylpolyglutamate synthase: Sdiek1_2081.
Molybdoenzyme molybdenum cofactor => Guanylyl molybdenum cofactor. Molybdoenzyme molybdenum cofactor + GTP <=> Guanylyl molybdenum cofactor + Diphosphate (R11581, EC 2.7.7.77). Catalysed by molybdenum cofactor guanylyltransferase: Sdiek1_2944.
Chorismate => 4-Amino-4-deoxychorismate. Chorismate + L-Glutamine <=> 4-Amino-4-deoxychorismate + L-Glutamate (R01716, EC 2.6.1.85). Catalysed by para-aminobenzoate synthetase component I: Sdiek1_2104.
4-Amino-4-deoxychorismate => 4-Aminobenzoate. 4-Amino-4-deoxychorismate <=> 4-Aminobenzoate + Pyruvate (R05553, EC 4.1.3.38). Catalysed by 4-amino-4-deoxychorismate lyase: Sdiek1_2103.
THF-polyglutamate <=> THF-polyglutamate. ATP + THF-polyglutamate(n) + L-Glutamate <=> ADP + Orthophosphate + THF-polyglutamate(n+1) (R04241, EC 6.3.2.17). Catalysed by dihydrofolate synthase / folylpolyglutamate synthase: Sdiek1_2081.

The pathway described above: Folate biosynthesis - Sulfurospirillum diekertiae SL2-1
KEGG pathway suls00790
Class: Metabolism > Metabolism of cofactors and vitamins

Modules complete in this genome:
Molybdenum cofactor biosynthesis, GTP => molybdenum cofactor (M00880)
PreQ1 biosynthesis, GTP => 7-Aminomethyl-7-deazaguanine (M00988)
